Organism: Novosphingobium hassiacum. Proteins placed by automatic annotation (unreviewed entries).

Sub-pathway: protein N(6)-(lipoyl)lysine from octanoyl-[acyl-carrier-protein]
Step 1 of 2: lipoyl(octanoyl) transferase (EC 2.3.1.181). Genes: lipB (GGQ88_001098, A0A7W5ZX72)
  octanoyl-[ACP] + L-lysyl-[protein] = N(6)-octanoyl-L-lysyl-[protein] + holo-[ACP] + H(+) [RHEA:17665]
Step 2 of 2: lipoyl synthase (EC 2.8.1.8). Genes: lipA (GGQ88_002477, A0A7W5ZWG2)
  [[Fe-S] cluster scaffold protein carrying a second [4Fe-4S](2+) cluster] + N(6)-octanoyl-L-lysyl-[protein] + 2 oxidized [2Fe-2S]-[ferredoxin] + 2 S-adenosyl-L-methionine + 4 H(+) = [[Fe-S] cluster scaffold protein] + N(6)-[(R)-dihydrolipoyl]-L-lysyl-[protein] + 4 Fe(3+) + 2 hydrogen sulfide + 2 5'-deoxyadenosine + 2 L-methionine + 2 reduced [2Fe-2S]-[ferredoxin] [RHEA:16585]

Pathway: protein lipoylation via endogenous pathway (protein modification) in Novosphingobium hassiacum.
